One subsystem of EMBL GEMs Chryseobacterium angstadtii KM, a genome-scale metabolic model of Chryseobacterium angstadtii KM: 3 reactions and 2 genes.
The model file names no subsystems; reactions are grouped by the subsystem or pathway that their identifiers have in BiGG, VMH, KEGG or MetaCyc, so a group may be only a fragment of its pathway.

reaction | equation | compartment | EC | gene rule | PMID
L-alanine dehydrogenase | L-Alanine + H2O + NAD+ -> H+ + NADH + Ammonium + Pyruvate | cytosol | 1.4.1.1 | WP_048508020.1 | -
Phenylacetate-CoA ligase (hydroxyphenylacetate) | ATP + CoA + 4-Hydroxyphenylacetate -> AMP + Diphosphate + 4 Hydroxyphenylacetyl CoA C29H42N7O18P3S | cytosol | 6.2.1.- | WP_048504659.1 | -
Phenylacetate-CoA ligase (indoleacetate) | ATP + CoA + Indole 3 acetate -> AMP + Diphosphate + S-2-(indol-3-yl)acetyl-CoA | cytosol | - | WP_048504659.1 | -

Genes: WP_048508020.1, WP_048504659.1

Subsystem: Amino Acid Metabolism